# External stimuli response > pathogen > pattern-triggered immunity (PTI) network > nematode elicitor response

Organism: Cucumis sativus L.
Source: MapMan bin assignment (PLAZA 5.0)

External stimuli response > pathogen > pattern-triggered immunity (PTI) network > nematode elicitor response > receptor protein kinase (NILR) (1):
- CsaV3_1G002640

Identifier: 26.9.1.3
Parent bin: External stimuli response > pathogen > pattern-triggered immunity (PTI) network
Child terms with annotated genes: External stimuli response > pathogen > pattern-triggered immunity (PTI) network > nematode elicitor response > receptor protein kinase (NILR) (1)
